ABC transporters - Natronobacterium gregoryi
KEGG pathway nge02010
Organism: Natronobacterium gregoryi (Prokaryotes > Archaea > Methanobacteriota > Natronobacterium)
The steps and any description are KEGG's general ones. This genome's genes are matched to them by orthology.
Class: Environmental Information Processing > Membrane transport

Interactions and regulation (reference wiring, genes placed by orthology)
- Orthophosphate is linked to the complex of Natgr_0349 [pstB]/Natgr_0753 [pstB]/Natgr_2797 [pstB] + Natgr_0350 [pstA]/Natgr_0754 [pstA]/Natgr_2798 [pstA] + Natgr_0351 [pstC]/Natgr_0755 [pstC]/Natgr_2799 [pstC] + Natgr_0352 [pstS]/Natgr_0756 [pstS]/Natgr_2800 [pstS] (relation type not given).
- Molybdate/Tungstate is linked to the complex of Natgr_2388 [wtpC] + Natgr_2389 [wtpB] + Natgr_2390 [wtpA] (relation type not given).
- Tungstate is linked to the complex of Natgr_3203 [tupC] + Natgr_3202 [tupB] + Natgr_3201 [tupA] (relation type not given).
- Orthophosphoric monoester is linked to the complex of Natgr_1366 [phnC]/Natgr_2791 [phnC] + Natgr_1365 [phnE]/Natgr_2789 [phnE]/Natgr_2790 [phnE] + Natgr_1367 [phnD]/Natgr_2792 [phnD] (relation type not given).
- Spermidine/Putrescine is linked to the complex of Natgr_2533 [potA] + Natgr_2532 [potB] + Natgr_2531 [potC] + Natgr_2534 [potD] (relation type not given).
- Thiamine is linked to the complex of Natgr_2376 [thiQ] + Natgr_2375 [thiP] + Natgr_1587 [thiB]/Natgr_2373 [thiB] (relation type not given).
- Fe3+ is linked to the complex of Natgr_0730 [afuC] + Natgr_1601 [afuB] + Natgr_1602 [afuA] (relation type not given).
- Heme is linked to the complex of Natgr_3130 [ccmA] + Natgr_3129 [ccmB] + Natgr_3136 [ccmC] (relation type not given).
- Maltose/Maltodextrin is linked to Natgr_1628 [msmX]/Natgr_3625 [msmX] (relation type not given).
- Galactose oligosaccharide/Cyclomaltodextrin/Maltodextrin is linked to Natgr_1628 [msmX]/Natgr_3625 [msmX] (relation type not given).
- L-Valine/L-Leucine/L-Isoleucine is linked to the complex of Natgr_0883 [livF]/Natgr_1241 [livF] + Natgr_0882 [livG]/Natgr_1240 [livG] + Natgr_0881 [livM] + Natgr_0880 [livH]/Natgr_1239 [livH] + Natgr_0884 [livK] group (Natgr_0884 [livK], Natgr_1204 [livK], Natgr_1238 [livK], Natgr_1991 [livK], Natgr_2125 [livK]) (relation type not given).
- Melibiose/Raffinose/Isomaltotriose is linked to Natgr_1628 [msmX]/Natgr_3625 [msmX] (relation type not given).
- Mannitol/D-Sorbitol is linked to Natgr_1628 [msmX]/Natgr_3625 [msmX] (relation type not given).
- Sucrose/Maltose/alpha,alpha-Trehalose is linked to Natgr_1628 [msmX]/Natgr_3625 [msmX] (relation type not given).
- Cellobiose is linked to Natgr_1628 [msmX]/Natgr_3625 [msmX] (relation type not given).
- alpha-1,5-L-Arabinobiose/alpha-1,5-L-Arabinotriose/alpha-1,5-L-Arabinotetraose is linked to Natgr_1628 [msmX]/Natgr_3625 [msmX] (relation type not given).
- Chitobiose is linked to Natgr_1628 [msmX]/Natgr_3625 [msmX] (relation type not given).
- D-Glucose/D-Mannose is linked to the complex of Natgr_1628 [msmX]/Natgr_3625 [msmX] + Natgr_3626 [gtsC] + Natgr_3627 [gtsB] + Natgr_3628 [gtsA] (relation type not given).
- Zinc cation is linked to the complex of Natgr_0093 [znuC]/Natgr_3228 [znuC] + Natgr_0094 [znuB]/Natgr_3229 [znuB] + Natgr_0092 [znuA]/Natgr_3227 [znuA] (relation type not given).
- Biotin is linked to the complex of Natgr_2770 [bioN] + Natgr_2771 [bioM] + Natgr_2772 [bioY] (relation type not given).
- Biotin is linked to Natgr_2772 [bioY] (relation type not given).

Genes
- Natgr_3201: ABC-type tungstate transport system, permease component [K05772]
- Natgr_3202: ABC-type tungstate transport system, periplasmic component [K05773]
- Natgr_3203: ABC-type polar amino acid transport system, ATPase component [K06857; EC 7.3.2.6]
- Natgr_2390: ABC-type molybdate transport system, periplasmic component [K15495]
- Natgr_2389: NifC-like ABC-type porter [K15496]
- Natgr_2388: ABC-type spermidine/putrescine transport system, ATPase component [K15497; EC 7.3.2.5, 7.3.2.6]
- Natgr_1602: ABC-type Fe3+ transport system, periplasmic component [K02012]
- Natgr_1601: ABC-type Fe3+ transport system, permease component [K02011]
- Natgr_0730: ABC-type spermidine/putrescine transport system, ATPase component [K02010; EC 7.2.2.7]
- Natgr_1587: ABC transporter periplasmic binding protein, thiB subfamily [K02064]
- Natgr_2373: ABC transporter periplasmic binding protein, thiB subfamily [K02064]
- Natgr_2375: ABC-type Fe3+ transport system, permease component [K02063]
- Natgr_2376: ABC-type spermidine/putrescine transport system, ATPase component [K02062; EC 7.6.2.15]
- Natgr_2534: spermidine/putrescine-binding periplasmic protein [K11069]
- Natgr_2531: ABC-type spermidine/putrescine transport system, permease component II [K11070]
- Natgr_2532: ABC-type spermidine/putrescine transport system, permease component I [K11071]
- Natgr_2533: ABC-type spermidine/putrescine transport system, ATPase component [K11072; EC 7.6.2.11]
- Natgr_1628: ATPase component of ABC-type sugar transporter [K10112; EC 7.5.2.-]
- Natgr_3625: ATPase component of ABC-type sugar transporter [K10112; EC 7.5.2.-]
- Natgr_3628: ABC-type sugar transport system, periplasmic component [K17315]
- Natgr_3627: permease component of ABC-type sugar transporter [K17316]
- Natgr_3626: ABC-type sugar transport system, permease component [K17317]
- Natgr_0352: ABC-type phosphate transport system, periplasmic component [K02040]
- Natgr_0756: ABC-type phosphate transport system, periplasmic component [K02040]
- Natgr_2800: ABC-type phosphate transport system, periplasmic component [K02040]
- Natgr_0351: phosphate ABC transporter, permease protein PstC [K02037]
- Natgr_0755: phosphate ABC transporter, permease protein PstC [K02037]
- Natgr_2799: phosphate ABC transporter, permease protein PstC [K02037]
- Natgr_0350: phosphate ABC transporter, permease protein PstA [K02038]
- Natgr_0754: ABC-type phosphate transport system, permease component [K02038]
- Natgr_2798: phosphate ABC transporter, permease protein PstA [K02038]
- Natgr_0349: phosphate ABC transporter, ATP-binding protein [K02036; EC 7.3.2.1]
- Natgr_0753: ABC-type phosphate transport system, ATPase component [K02036; EC 7.3.2.1]
- Natgr_2797: phosphate ABC transporter, ATP-binding protein [K02036; EC 7.3.2.1]
- Natgr_1367: ABC-type phosphate/phosphonate transport system, periplasmic component [K02044]
- Natgr_2792: phosphate/phosphite/phosphonate ABC transporters, periplasmic binding protein [K02044]
- Natgr_1365: phosphonate ABC transporter, permease protein PhnE [K02042]
- Natgr_2789: phosphonate ABC transporter, permease protein PhnE [K02042]
- Natgr_2790: phosphonate ABC transporter, permease protein PhnE [K02042]
- Natgr_1366: phosphonate ABC transporter, ATP-binding protein [K02041; EC 7.3.2.2]
- Natgr_2791: phosphonate ABC transporter, ATP-binding protein [K02041; EC 7.3.2.2]
- Natgr_0884: ABC-type branched-chain amino acid transport system, periplasmic component [K01999]
- Natgr_1204: ABC-type branched-chain amino acid transport system, periplasmic component [K01999]
- Natgr_1238: ABC-type branched-chain amino acid transport system, periplasmic component [K01999]
- Natgr_1991: ABC-type branched-chain amino acid transport system, periplasmic component [K01999]
- Natgr_2125: ABC-type branched-chain amino acid transport system, periplasmic component [K01999]
- Natgr_0880: branched-chain amino acid ABC-type transport system, permease component [K01997]
- Natgr_1239: branched-chain amino acid ABC-type transport system, permease component [K01997]
- Natgr_0881: ABC-type branched-chain amino acid transport system, permease component [K01998]
- Natgr_0882: ABC-type branched-chain amino acid transport systems, ATPase component [K01995]
- Natgr_1240: ABC-type branched-chain amino acid transport systems, ATPase component [K01995]
- Natgr_0883: ABC-type branched-chain amino acid transport systems, ATPase component [K01996]
- Natgr_1241: ABC-type branched-chain amino acid transport systems, ATPase component [K01996]
- Natgr_0092: ABC-type metal ion transport system, periplasmic component/surface adhesin [K09815]
- Natgr_3227: ABC-type metal ion transport system, periplasmic component/surface adhesin [K09815]
- Natgr_0094: ABC-type Mn2+/Zn2+ transport system, permease component [K09816]
- Natgr_3229: ABC-type Mn2+/Zn2+ transport system, permease component [K09816]
- Natgr_0093: ATPase component of Mn/Zn ABC-type transporter [K09817; EC 7.2.2.20]
- Natgr_3228: ATPase component of Mn/Zn ABC-type transporter [K09817; EC 7.2.2.20]
- Natgr_2772: hypothetical protein [K03523]
- Natgr_2770: ABC-type cobalt transport system, permease component CbiQ [K16783]
- Natgr_2771: ABC-type cobalt transport system, ATPase component [K16784; EC 7.6.2.-]
- Natgr_3136: ABC-type transport system involved in cytochrome c biogenesis, permease component [K02195]
- Natgr_3129: ABC-type transport system involved in cytochrome c biogenesis, permease component [K02194]
- Natgr_3130: ABC-type multidrug transport system, ATPase component [K02193; EC 7.6.2.5]
- Natgr_2391: hypothetical protein [K19341]
- Natgr_2392: ABC-type multidrug transport system, ATPase component [K19340]
- Natgr_2393: nitrous oxidase accessory protein [K07218]
